Protein pupylation in Mycolicibacterium flavescens

Class: Protein modification. Proteins placed by automatic annotation (unreviewed entries).

Other members. Genes: pafA (BHQ18_09705, A0A1E3RLM8)
